Coenzyme A biosynthesis in Mycolicibacterium vanbaalenii PYR-1

Class: Cofactor biosynthesis. Proteins placed by automatic annotation (unreviewed entries).

Sub-pathway: CoA from (R)-pantothenate
Step 3 of 5: phosphopantothenoylcysteine decarboxylase (EC 4.1.1.36); phosphopantothenate--cysteine ligase (CTP) (EC 6.3.2.5). Genes: coaBC (Mvan_2669, A1T8H6)
  N-[(R)-4-phosphopantothenoyl]-L-cysteine + H(+) = (R)-4'-phosphopantetheine + CO2 [RHEA:16793]
  (R)-4'-phosphopantothenate + L-cysteine + CTP = N-[(R)-4-phosphopantothenoyl]-L-cysteine + CMP + diphosphate + H(+) [RHEA:19397]
Step 5 of 5: dephospho-CoA kinase (EC 2.7.1.24). Genes: coaE (Mvan_3353, A1TAF0)
  3'-dephospho-CoA + ATP = ADP + CoA + H(+) [RHEA:18245]
